A KEGG organism pathway
Organism: Bacteroides caccae (Prokaryotes > Bacteria > Bacteroidota > Bacteroides)
Derived from the reference map by orthology, which does not show that the pathway is active here.

Reaction sequence 1
1. Starch => D-Glucose 1-phosphate. Starch + Orthophosphate <=> Amylose + D-Glucose 1-phosphate (R02111, EC 2.4.1.1). Catalysed by glycogen phosphorylase: CGC64_14655; 4-alpha-glucanotransferase: CGC64_00020; pullulanase: pulA (CGC64_16425).
2. D-Glucose 1-phosphate <=> D-Glucose 6-phosphate (R08639, EC 5.4.2.2). Catalysed by phosphoglucomutase: CGC64_15990.

Further reactions
ADP-glucose => Amylose. ADP-glucose + Amylose <=> ADP + Amylose (R02421, EC 2.4.1.21). Catalysed by starch synthase: CGC64_07750.
Amylose <=> Starch (R02110, EC 2.4.1.18). Catalysed by 1,4-alpha-glucan branching enzyme: CGC64_13205.
D-Glucose 1-phosphate => CDP-glucose. CTP + D-Glucose 1-phosphate <=> Diphosphate + CDP-glucose (R00956, EC 2.7.7.33). Catalysed by glucose-1-phosphate cytidylyltransferase: rfbF (CGC64_18600), rfbF (CGC64_13035).
D-Glucose => D-Glucose 6-phosphate. ATP + D-Glucose <=> ADP + D-Glucose 6-phosphate (R00299, EC 2.7.1.1, 2.7.1.2). Catalysed by hexokinase: CGC64_17260; glucokinase: CGC64_01140.
D-Glucose 6-phosphate <=> D-Fructose 6-phosphate (R00771, EC 5.3.1.9). Catalysed by glucose-6-phosphate isomerase: CGC64_18435.
UDP-glucose + D-Glucose 6-phosphate => alpha,alpha'-Trehalose 6-phosphate. UDP-glucose + alpha-D-Glucose 6-phosphate <=> UDP + alpha,alpha'-Trehalose 6-phosphate (R02737, EC 2.4.1.15). Catalysed by trehalose 6-phosphate synthase/phosphatase: CGC64_01050.
alpha,alpha'-Trehalose 6-phosphate => alpha,alpha-Trehalose. alpha,alpha'-Trehalose 6-phosphate + H2O <=> alpha,alpha-Trehalose + Orthophosphate (R02778, EC 3.1.3.12). Catalysed by trehalose 6-phosphate synthase/phosphatase: CGC64_01050.
Cellobiose => D-Glucose. Cellobiose + H2O <=> 2 D-Glucose (R00306, EC 3.2.1.21). Catalysed by beta-glucosidase: CGC64_05095, CGC64_03220, CGC64_16450, CGC64_08345, CGC64_08385, CGC64_17370, CGC64_17390.
Cellodextrin => Cellobiose + D-Glucose. Cellodextrin + (n-2) H2O <=> (n-2) D-Glucose + Cellobiose (R02887, EC 3.2.1.21). Catalysed by beta-glucosidase: CGC64_05095, CGC64_03220, CGC64_16450, CGC64_08345, CGC64_08385, CGC64_17370, CGC64_17390.
Starch <=> Dextrin + Maltose (R02112, EC 3.2.1.1). Catalysed by alpha-amylase: CGC64_07740.
Maltose => D-Glucose. Maltose + H2O <=> 2 D-Glucose (R00028, EC 3.2.1.20). Catalysed by alpha-glucosidase: CGC64_02445, CGC64_12475, CGC64_17265, CGC64_02485.
Maltose => D-Glucose + Amylose. Amylose + n D-Glucose <=> n Maltose (R05196, EC 2.4.1.25). Catalysed by 4-alpha-glucanotransferase: CGC64_00020.
Maltodextrin => Maltose. Maltodextrin + H2O <=> Maltose (R11262, EC 3.2.1.1). Catalysed by alpha-amylase: CGC64_07740.
Sucrose => D-Glucose + D-Fructose. Sucrose + H2O <=> D-Fructose + D-Glucose (R00801, EC 3.2.1.20). Catalysed by alpha-glucosidase: CGC64_02445, CGC64_12475, CGC64_17265, CGC64_02485.
D-Fructose => D-Fructose 6-phosphate. ATP + D-Fructose <=> ADP + D-Fructose 6-phosphate (R00760, EC 2.7.1.1, 2.7.1.4). Catalysed by hexokinase: CGC64_17260; fructokinase: CGC64_16865, CGC64_04050.
beta-D-Glucoside => D-Glucose. beta-D-Glucoside + H2O <=> D-Glucose + ROH (R03527, EC 3.2.1.21). Catalysed by beta-glucosidase: CGC64_05095, CGC64_03220, CGC64_16450, CGC64_08345, CGC64_08385, CGC64_17370, CGC64_17390.

Name of this pathway: Starch and sucrose metabolism - Bacteroides caccae
KEGG pathway bcac00500
Class: Metabolism > Carbohydrate metabolism

Modules complete in this genome
Glycogen degradation, glycogen => glucose-6P (M00855)
